AGORA2 Actinomyces johnsonii F0542: Transport, extracellular
Organism: Actinomyces johnsonii F0542
138 reactions and 86 genes.

- meso-2,6-Diaminoheptanedioate [extracellular space] + proton [extracellular space] <=> meso-2,6-Diaminoheptanedioate [cytosol] + proton [cytosol]. meso-2,6-Diaminoheptanedioate transport via proton symport, reversible, no gene assigned.
- 4-hydroxybenzoate [extracellular space] + proton [extracellular space] <=> 4-hydroxybenzoate [cytosol] + proton [cytosol]. 4-Hydroxybenzoate transport via proton symport, no gene assigned. MetaNetX MNXR5264.
- N-acetyl-D-glucosamine [extracellular space] + Phosphoenolpyruvate [cytosol] => N-acetyl-D-glucosamine 6-phosphate(2-) [cytosol] + Pyruvate [cytosol]. N-Acetyl-D-glucosamine transport via PEP:Pyr PTS (EC 2.7.1.69), encoded by HMPREF1979_RS01730 and HMPREF1979_RS01730 and unknown gene and HMPREF1979_RS01700. MetaNetX MNXR81468.
- Acetate [extracellular space] <=> Acetate [cytosol]. acetate transporter, no gene assigned.
- L-alanyl-L-aspartate [extracellular space] + ATP [cytosol] + Water [cytosol] => ADP [cytosol] + L-alanyl-L-aspartate [cytosol] + proton [cytosol] + hydrogenphosphate [cytosol]. L-alanyl-L-aspartate transport via ABC system, encoded by (HMPREF1979_RS03015 or HMPREF1979_RS10910) or HMPREF1979_RS03345 or (HMPREF1979_RS03025 or HMPREF1979_RS03655). MetaNetX MNXR66728.
- L-alanyl-L-glutamine [extracellular space] + ATP [cytosol] + Water [cytosol] => ADP [cytosol] + L-alanyl-L-glutamine [cytosol] + proton [cytosol] + hydrogenphosphate [cytosol]. L-alanyl-L-glutamine transport via ABC system, encoded by (HMPREF1979_RS03015 or HMPREF1979_RS10910) or HMPREF1979_RS03345 or (HMPREF1979_RS03655 or HMPREF1979_RS03025). MetaNetX MNXR66733.
- L-alanyl-L-glutamate [extracellular space] + ATP [cytosol] + Water [cytosol] => ADP [cytosol] + L-alanyl-L-glutamate [cytosol] + proton [cytosol] + hydrogenphosphate [cytosol]. L-alanyl-L-glutamate transport via ABC system, encoded by (HMPREF1979_RS10910 or HMPREF1979_RS03015) or HMPREF1979_RS03345 or (HMPREF1979_RS03025 or HMPREF1979_RS03655). MetaNetX MNXR27782.
- L-alanylglycine [extracellular space] + ATP [cytosol] + Water [cytosol] => ADP [cytosol] + L-alanylglycine [cytosol] + proton [cytosol] + hydrogenphosphate [cytosol]. L-alanylglycine transport via ABC system, encoded by (HMPREF1979_RS03015 or HMPREF1979_RS10910) or HMPREF1979_RS03345 or (HMPREF1979_RS03655 or HMPREF1979_RS03025). MetaNetX MNXR66734.
- L-alanyl-L-histidine [extracellular space] + ATP [cytosol] + Water [cytosol] => ADP [cytosol] + L-alanyl-L-histidine [cytosol] + proton [cytosol] + hydrogenphosphate [cytosol]. L-alanyl-L-histidine transport via ABC system, encoded by (HMPREF1979_RS10910 or HMPREF1979_RS03015) or HMPREF1979_RS03345 or (HMPREF1979_RS03025 or HMPREF1979_RS03655). MetaNetX MNXR66735.
- L-alanyl-L-leucine [extracellular space] + ATP [cytosol] + Water [cytosol] => ADP [cytosol] + L-alanyl-L-leucine [cytosol] + proton [cytosol] + hydrogenphosphate [cytosol]. L-alanyl-L-leucine transport via ABC system, encoded by (HMPREF1979_RS03015 or HMPREF1979_RS10910) or HMPREF1979_RS03345 or (HMPREF1979_RS03655 or HMPREF1979_RS03025). MetaNetX MNXR66736.
- L-alanyl-L-threonine [extracellular space] + ATP [cytosol] + Water [cytosol] => ADP [cytosol] + L-alanyl-L-threonine [cytosol] + proton [cytosol] + hydrogenphosphate [cytosol]. L-alanyl-L-threonine transport via ABC system, encoded by (HMPREF1979_RS10910 or HMPREF1979_RS03015) or HMPREF1979_RS03345 or (HMPREF1979_RS03025 or HMPREF1979_RS03655). MetaNetX MNXR79909.
- L-alanine [extracellular space] + Sodium [extracellular space] <=> L-alanine [cytosol] + Sodium [cytosol]. Alanine-Sodium symporter, encoded by HMPREF1979_RS06865 or HMPREF1979_RS06870 or HMPREF1979_RS06860. MetaNetX MNXR637.
- Allantoin [extracellular space] + proton [extracellular space] <=> Allantoin [cytosol] + proton [cytosol]. Allatoin transport in via proton symport, encoded by HMPREF1979_RS13015. MetaNetX MNXR81660.
- Arbutin [extracellular space] + Phosphoenolpyruvate [cytosol] => Arbutin 6-phosphate [cytosol] + Pyruvate [cytosol]. arbutin transport via PEP:Pyr PTS, encoded by (HMPREF1979_RS00875 or HMPREF1979_RS13950) and (HMPREF1979_RS00875 or HMPREF1979_RS13950) and HMPREF1979_RS01700 and (HMPREF1979_RS00875 or HMPREF1979_RS13950) and unknown gene. MetaNetX MNXR27756.
- L-arabinose [extracellular space] + ATP [cytosol] + Water [cytosol] => ADP [cytosol] + L-arabinose [cytosol] + proton [cytosol] + hydrogenphosphate [cytosol]. L-arabinose transport via ABC system (EC 3.6.3.17), encoded by HMPREF1979_RS08070 and HMPREF1979_RS08065 and unknown gene. MetaNetX MNXR774.
- L-aspartate [extracellular space] + 3 proton [extracellular space] => L-aspartate [cytosol] + 3 proton [cytosol]. L-asparate transport via proton symport (3 H), encoded by unknown gene and HMPREF1979_RS03260. MetaNetX MNXR875.
- ATP [cytosol] + Biotin [extracellular space] + Water [cytosol] => ADP [cytosol] + Biotin [cytosol] + proton [cytosol] + hydrogenphosphate [cytosol]. Biotin transport via ABC system, encoded by HMPREF1979_RS03355. MetaNetX MNXR27598.
- ATP [cytosol] + butanesulfonate [extracellular space] + Water [cytosol] => ADP [cytosol] + butanesulfonate [cytosol] + proton [cytosol] + hydrogenphosphate [cytosol]. butanesulfonate transport via ABC system, encoded by unknown gene and HMPREF1979_RS06645 and unknown gene. MetaNetX MNXR55116.
- calcium(2+) [extracellular space] + proton [cytosol] => calcium(2+) [cytosol] + proton [extracellular space]. Calcium transport via proton antiport, irreversible, no gene assigned. MetaNetX MNXR1036.
- ATP [cytosol] + Cadmium [cytosol] + Water [cytosol] => ADP [cytosol] + Cadmium [extracellular space] + proton [cytosol] + hydrogenphosphate [cytosol]. cadmium transport out via ABC system (EC 3.6.3.3, 3.6.3.46), encoded by HMPREF1979_RS05385 or HMPREF1979_RS02840 or HMPREF1979_RS06935 or HMPREF1979_RS00420 or HMPREF1979_RS02440. MetaNetX MNXR19981.
- Cadmium [cytosol] + proton [extracellular space] + potassium [extracellular space] <=> Cadmium [extracellular space] + proton [cytosol] + potassium [cytosol]. cadmium transport out via antiport, reversible, encoded by HMPREF1979_RS13070. MetaNetX MNXR79902.
- potassium [extracellular space] <=> potassium [cytosol]. potassium transport via uniport reversible (facilitated diffusion), no gene assigned. MetaNetX MNXR3189.
- proton [extracellular space] + potassium [cytosol] => proton [cytosol] + potassium [extracellular space]. potassium proton antiporter irreversible, encoded by HMPREF1979_RS06315 or (HMPREF1979_RS08205 or HMPREF1979_RS08200 or HMPREF1979_RS06330).
- proton [extracellular space] + potassium [extracellular space] + Zinc [cytosol] <=> proton [cytosol] + potassium [cytosol] + Zinc [extracellular space]. Zinc transport out via antiport, encoded by HMPREF1979_RS13070. MetaNetX MNXR27629.
- ATP [cytosol] + Water [cytosol] + Zinc [extracellular space] => ADP [cytosol] + proton [cytosol] + hydrogenphosphate [cytosol] + Zinc [cytosol]. zinc transport via ABC system (EC 3.6.3.5), encoded by (HMPREF1979_RS13135 or HMPREF1979_RS00950) and HMPREF1979_RS02720 and unknown gene. MetaNetX MNXR5385.
- ATP [cytosol] + L-cysteinylglycine [extracellular space] + Water [cytosol] => ADP [cytosol] + L-cysteinylglycine [cytosol] + proton [cytosol] + hydrogenphosphate [cytosol]. L-cysteinylglycine transport via ABC system, encoded by (HMPREF1979_RS03015 or HMPREF1979_RS10910) or HMPREF1979_RS03345 or (HMPREF1979_RS03025 or HMPREF1979_RS03655). MetaNetX MNXR1130.
- Choline [extracellular space] + proton [extracellular space] <=> Choline [cytosol] + proton [cytosol]. choline transport via proton symport, reversible, encoded by HMPREF1979_RS00765 or HMPREF1979_RS05035. MetaNetX MNXR1146.
- Carbon dioxide [extracellular space] <=> Carbon dioxide [cytosol]. CO2 Transporter via Diffusion, no gene assigned. MetaNetX MNXR96810.
- Co2+ [cytosol] <=> Co2+ [extracellular space]. cobalt transport in/out via permease (no H+), no gene assigned. MetaNetX MNXR82021.
- cytosine [extracellular space] + proton [extracellular space] <=> cytosine [cytosol] + proton [cytosol]. cytosine transport inout via proton symporter, encoded by HMPREF1979_RS13015. MetaNetX MNXR1308.
- D-alanine [extracellular space] + proton [extracellular space] <=> D-alanine [cytosol] + proton [cytosol]. D-Alanine Transport via Proton Symport, encoded by HMPREF1979_RS06450 or (HMPREF1979_RS06450 and unknown gene). MetaNetX MNXR97135.
- ATP [cytosol] + Dextrin [extracellular space] + Water [cytosol] => ADP [cytosol] + Dextrin [cytosol] + proton [cytosol] + hydrogenphosphate [cytosol]. Dextrin uptake via ABC transporter, no gene assigned.
- proton [extracellular space] + D-serine [extracellular space] <=> proton [cytosol] + D-serine [cytosol]. d_Serine transport via proton symport, encoded by HMPREF1979_RS06450. MetaNetX MNXR1803.
- proton [extracellular space] + D-lactate [extracellular space] <=> proton [cytosol] + D-lactate [cytosol]. D-Lactate Transport via Proton Symport, no gene assigned. MetaNetX MNXR97838.
- ATP [cytosol] + ethanesulfonate [extracellular space] + Water [cytosol] => ADP [cytosol] + ethanesulfonate [cytosol] + proton [cytosol] + hydrogenphosphate [cytosol]. ethanesulfonate transport via ABC system, encoded by HMPREF1979_RS06645 and unknown genes. MetaNetX MNXR68817.
- ATP [cytosol] + Fe2+ [extracellular space] + Water [cytosol] => ADP [cytosol] + Fe2+ [cytosol] + proton [cytosol] + hydrogenphosphate [cytosol]. iron (II) transport via ABC system, no gene assigned. MetaNetX MNXR2211.
- ATP [cytosol] + Fe3+ [extracellular space] + Water [cytosol] => ADP [cytosol] + Fe3+ [cytosol] + proton [cytosol] + hydrogenphosphate [cytosol]. iron (III) transport via ABC system (EC 3.6.3.30), no gene assigned. MetaNetX MNXR2227.
- Fe3+ [extracellular space] => Fe3+ [cytosol]. iron III transport, encoded by HMPREF1979_RS09740 and HMPREF1979_RS09735. MetaNetX MNXR2228.
- ATP [cytosol] + 2 Citrate [extracellular space] + Fe3+ [extracellular space] + Water [cytosol] => ADP [cytosol] + 2 Citrate [cytosol] + Fe3+ [cytosol] + proton [cytosol] + hydrogenphosphate [cytosol]. iron (III) dicitrate transport via ABC system, encoded by HMPREF1979_RS09090. MetaNetX MNXR2236.
- Folate [extracellular space] + proton [extracellular space] <=> Folate [cytosol] + proton [cytosol]. Folate Transport via Proton Symport, no gene assigned. MetaNetX MNXR99612.
- Formate [extracellular space] + proton [extracellular space] <=> Formate [cytosol] + proton [cytosol]. formate transport in via proton symport, encoded by HMPREF1979_RS00660. MetaNetX MNXR2278.
- D-Fructose [extracellular space] + Phosphoenolpyruvate [cytosol] => D-Fructose 1-phosphate [cytosol] + Pyruvate [cytosol]. D-fructose transport via PEP:Pyr PTS, encoded by unknown gene and HMPREF1979_RS01700 and HMPREF1979_RS04625 and HMPREF1979_RS04625 and HMPREF1979_RS04625. MetaNetX MNXR82881.
- Fumarate [extracellular space] + proton [extracellular space] => Fumarate [cytosol] + proton [cytosol]. fumarate irreversible transport via symport, no gene assigned.
- galactitol [extracellular space] + Phosphoenolpyruvate [cytosol] => Galactitol 1-phosphate [cytosol] + Pyruvate [cytosol]. Galactitol transport via PEP:Pyr PTS, encoded by HMPREF1979_RS01700 and unknown genes. MetaNetX MNXR2532.
- D-Glucosamine [extracellular space] + Phosphoenolpyruvate [cytosol] => D-Glucosamine 6-phosphate [cytosol] + Pyruvate [cytosol]. D-glucosamine transport via PEP:Pyr PTS, encoded by HMPREF1979_RS01700 and unknown gene. MetaNetX MNXR2545.
- ATP [cytosol] + D-glucose [extracellular space] + Water [cytosol] => ADP [cytosol] + D-glucose [cytosol] + proton [cytosol] + hydrogenphosphate [cytosol]. D-glucose transport via ABC system (EC 3.6.3.17), encoded by HMPREF1979_RS08065 and unknown gene and HMPREF1979_RS08070. MetaNetX MNXR93922.
- D-glucose [extracellular space] + Phosphoenolpyruvate [cytosol] => D-Glucose 6-phosphate [cytosol] + Pyruvate [cytosol]. D-glucose transport via PEP:Pyr PTS, encoded by unknown genes and HMPREF1979_RS01700 and unknown genes. MetaNetX MNXR93928.
- D-glucose [extracellular space] + proton [extracellular space] => D-glucose [cytosol] + proton [cytosol]. D-glucose transport in via proton symport, encoded by HMPREF1979_RS09810. MetaNetX MNXR93933.
- L-glutamate [extracellular space] + proton [extracellular space] <=> L-glutamate [cytosol] + proton [cytosol]. L-glutamate transport via proton symport, reversible, encoded by HMPREF1979_RS04155. MetaNetX MNXR31615.
- ATP [cytosol] + Glycyl-L-asparagine [extracellular space] + Water [cytosol] => ADP [cytosol] + Glycyl-L-asparagine [cytosol] + proton [cytosol] + hydrogenphosphate [cytosol]. Glycyl-L-asparagine transport via ABC system, encoded by (HMPREF1979_RS10910 or HMPREF1979_RS03015) or HMPREF1979_RS03345 or (HMPREF1979_RS03655 or HMPREF1979_RS03025). MetaNetX MNXR66738.
- ATP [cytosol] + Glycyl-L-aspartate [extracellular space] + Water [cytosol] => ADP [cytosol] + Glycyl-L-aspartate [cytosol] + proton [cytosol] + hydrogenphosphate [cytosol]. Glycyl-L-aspartate transport via ABC system, encoded by (HMPREF1979_RS03015 or HMPREF1979_RS10910) or HMPREF1979_RS03345 or (HMPREF1979_RS03025 or HMPREF1979_RS03655). MetaNetX MNXR66732.
- ATP [cytosol] + glycine betaine [extracellular space] + Water [cytosol] => ADP [cytosol] + glycine betaine [cytosol] + proton [cytosol] + hydrogenphosphate [cytosol]. Glycine betaine transport via ABC system, encoded by (HMPREF1979_RS00580 or HMPREF1979_RS12960) or HMPREF1979_RS12945 or HMPREF1979_RS12950. MetaNetX MNXR2744.
- ATP [cytosol] + Glycerol 3-phosphate [extracellular space] + Water [cytosol] => ADP [cytosol] + Glycerol 3-phosphate [cytosol] + proton [cytosol] + hydrogenphosphate [cytosol]. sn-Glycerol 3-phosphate transport via ABC system (EC 3.6.3.20), encoded by HMPREF1979_RS06400. MetaNetX MNXR2750.
- ATP [cytosol] + Gly-Cys [extracellular space] + Water [cytosol] => ADP [cytosol] + Gly-Cys [cytosol] + proton [cytosol] + hydrogenphosphate [cytosol]. Gly-Cys ABC transporter, encoded by (HMPREF1979_RS10910 or HMPREF1979_RS03015) or HMPREF1979_RS03345 or (HMPREF1979_RS03025 or HMPREF1979_RS03655). MetaNetX MNXR29608.
- Glycerol [cytosol] <=> Glycerol [extracellular space]. Glycerol Transport via Channel, encoded by HMPREF1979_RS03790. MetaNetX MNXR100343.
- ATP [cytosol] + Glycyl-L-glutamine [extracellular space] + Water [cytosol] => ADP [cytosol] + Glycyl-L-glutamine [cytosol] + proton [cytosol] + hydrogenphosphate [cytosol]. Glycyl-L-glutamine transport via ABC system, encoded by (HMPREF1979_RS10910 or HMPREF1979_RS03015) or HMPREF1979_RS03345 or (HMPREF1979_RS03655 or HMPREF1979_RS03025). MetaNetX MNXR66739.
- ATP [cytosol] + Glycyl-L-glutamate [extracellular space] + Water [cytosol] => ADP [cytosol] + Glycyl-L-glutamate [cytosol] + proton [cytosol] + hydrogenphosphate [cytosol]. Glycyl-L-glutamate transport via ABC system, encoded by (HMPREF1979_RS03015 or HMPREF1979_RS10910) or HMPREF1979_RS03345 or (HMPREF1979_RS03655 or HMPREF1979_RS03025). MetaNetX MNXR66729.
- Glycylleucine [extracellular space] + proton [extracellular space] => Glycylleucine [cytosol] + proton [cytosol]. Transport of Glycylleucine by the Apical Pept1 Amino Acid Transporters, encoded by (HMPREF1979_RS03015 or HMPREF1979_RS10910) or HMPREF1979_RS03345 or (HMPREF1979_RS03655 or HMPREF1979_RS03025). MetaNetX MNXR100350.
- ATP [cytosol] + Glycyl-L-methionine [extracellular space] + Water [cytosol] => ADP [cytosol] + Glycyl-L-methionine [cytosol] + proton [cytosol] + hydrogenphosphate [cytosol]. Glycyl-L-methionine transport via ABC system, encoded by (HMPREF1979_RS10910 or HMPREF1979_RS03015) or HMPREF1979_RS03345 or (HMPREF1979_RS03025 or HMPREF1979_RS03655). MetaNetX MNXR66730.
- ATP [cytosol] + Glycylphenylalanine [extracellular space] + Water [cytosol] => ADP [cytosol] + Glycylphenylalanine [cytosol] + proton [cytosol] + hydrogenphosphate [cytosol]. Glycyl-L-phenylalanine transport via ABC system, encoded by (HMPREF1979_RS10910 or HMPREF1979_RS03015) or HMPREF1979_RS03345 or (HMPREF1979_RS03025 or HMPREF1979_RS03655). MetaNetX MNXR29610.
- ATP [cytosol] + Glycylproline [extracellular space] + Water [cytosol] => ADP [cytosol] + Glycylproline [cytosol] + proton [cytosol] + hydrogenphosphate [cytosol]. Glycyl-L-proline transport via ABC system, encoded by (HMPREF1979_RS03015 or HMPREF1979_RS10910) or HMPREF1979_RS03345 or (HMPREF1979_RS03025 or HMPREF1979_RS03655). MetaNetX MNXR27780.
- ATP [cytosol] + Glycyl-L-tyrosine [extracellular space] + Water [cytosol] => ADP [cytosol] + Glycyl-L-tyrosine [cytosol] + proton [cytosol] + hydrogenphosphate [cytosol]. Glycyl-L-tyrosine transport via ABC system, encoded by (HMPREF1979_RS03015 or HMPREF1979_RS10910) or HMPREF1979_RS03345 or (HMPREF1979_RS03655 or HMPREF1979_RS03025). MetaNetX MNXR29611.
- Glycine [extracellular space] + proton [extracellular space] <=> Glycine [cytosol] + proton [cytosol]. Glycine Reversible Transport via Proton Symport, encoded by HMPREF1979_RS06450. MetaNetX MNXR100368.
- Water [extracellular space] <=> Water [cytosol]. H2O Transport via Diffusion, no gene assigned. MetaNetX MNXR98641.
- ATP [cytosol] + Water [cytosol] + Protoheme [extracellular space] => ADP [cytosol] + proton [cytosol] + Protoheme [cytosol] + hydrogenphosphate [cytosol]. Heme transport via ABC system (EC 3.6.3.41), no gene assigned. MetaNetX MNXR76153.
- ATP [cytosol] + Water [cytosol] + hexanesulfonate [extracellular space] => ADP [cytosol] + proton [cytosol] + hexanesulfonate [cytosol] + hydrogenphosphate [cytosol]. hexanesulfonate transport via ABC system, encoded by unknown gene and HMPREF1979_RS06645 and unknown gene. MetaNetX MNXR79916.
- ATP [cytosol] + Water [cytosol] + Hg2+ [cytosol] => ADP [cytosol] + proton [cytosol] + Hg2+ [extracellular space] + hydrogenphosphate [cytosol]. Mercury (Hg+2) ABC transporter, encoded by HMPREF1979_RS05385 or HMPREF1979_RS06935 or HMPREF1979_RS00420 or HMPREF1979_RS02840 or HMPREF1979_RS02440. MetaNetX MNXR2956.
- Hypoxanthine [extracellular space] <=> Hypoxanthine [cytosol]. Hypoxanthine Transport, encoded by HMPREF1979_RS08645. MetaNetX MNXR100749.
- proton [extracellular space] + L-isoleucine [extracellular space] <=> proton [cytosol] + L-isoleucine [cytosol]. L-isoleucine reversible transport via proton symport, encoded by HMPREF1979_RS00455. MetaNetX MNXR3095.
- proton [extracellular space] + myo-inositol [extracellular space] <=> proton [cytosol] + myo-inositol [cytosol]. Transport of Inositol via Proton Symport (EC 2.6.1.42), encoded by HMPREF1979_RS11545 or HMPREF1979_RS10015. MetaNetX MNXR3112.
- ATP [cytosol] + Water [cytosol] + Isethionic acid [extracellular space] => ADP [cytosol] + proton [cytosol] + Isethionic acid [cytosol] + hydrogenphosphate [cytosol]. isethionate transport via ABC system, encoded by unknown gene and HMPREF1979_RS06645 and unknown gene. MetaNetX MNXR3136.
- L-cysteate(1-) [extracellular space] + ATP [cytosol] + Water [cytosol] => L-cysteate(1-) [cytosol] + ADP [cytosol] + proton [cytosol] + hydrogenphosphate [cytosol]. L-cysteate transport via ABC system, encoded by HMPREF1979_RS06645 and unknown genes. MetaNetX MNXR27800.
- proton [extracellular space] + L-leucine [extracellular space] <=> proton [cytosol] + L-leucine [cytosol]. L-leucine reversible transport via proton symport, encoded by HMPREF1979_RS00455. MetaNetX MNXR3223.
- proton [extracellular space] + L-lysine [extracellular space] <=> proton [cytosol] + L-lysine [cytosol]. L-lysine reversible transport via proton symport, encoded by HMPREF1979_RS03520. MetaNetX MNXR3355.
- proton [extracellular space] + L-lactate [extracellular space] <=> proton [cytosol] + L-lactate [cytosol]. L-Lactate Reversible Transport via Proton Symport, encoded by HMPREF1979_RS06940. MetaNetX MNXR101277.
- ATP [cytosol] + Water [cytosol] + Maltohexaose [extracellular space] => ADP [cytosol] + proton [cytosol] + Maltohexaose [cytosol] + hydrogenphosphate [cytosol]. maltohexaose transport via ABC system, encoded by (HMPREF1979_RS07775 or HMPREF1979_RS14335 or HMPREF1979_RS13780) or (HMPREF1979_RS13775 or HMPREF1979_RS14340) or (HMPREF1979_RS14330 or HMPREF1979_RS13785). MetaNetX MNXR55687.
- ATP [cytosol] + Water [cytosol] + maltotriose [extracellular space] => ADP [cytosol] + proton [cytosol] + maltotriose [cytosol] + hydrogenphosphate [cytosol]. Maltotriose transport via ABC system (EC 3.6.3), encoded by (HMPREF1979_RS14330 or HMPREF1979_RS13785) and unknown gene and (HMPREF1979_RS13775 or HMPREF1979_RS14340) and (HMPREF1979_RS07775 or HMPREF1979_RS14335 or HMPREF1979_RS13780). MetaNetX MNXR55689.
- ATP [cytosol] + Water [cytosol] + Maltose [extracellular space] => ADP [cytosol] + proton [cytosol] + Maltose [cytosol] + hydrogenphosphate [cytosol]. maltose transport via ABC system (EC 3.6.3.19), encoded by (HMPREF1979_RS08065 and unknown gene and HMPREF1979_RS08070) or ((HMPREF1979_RS14335 or HMPREF1979_RS13780 or HMPREF1979_RS07775) and (HMPREF1979_RS14330 or HMPREF1979_RS13785) and (HMPREF1979_RS13775 or HMPREF1979_RS14340)). MetaNetX MNXR3403.
- Maltose [extracellular space] + Phosphoenolpyruvate [cytosol] => Maltose 6-phosphate [cytosol] + Pyruvate [cytosol]. maltose transport via PEP:Pyr PTS, encoded by HMPREF1979_RS01700 and unknown genes. MetaNetX MNXR3404.
- ATP [cytosol] + Water [cytosol] + mannotriose (beta-1,4) [extracellular space] => ADP [cytosol] + proton [cytosol] + mannotriose (beta-1,4) [cytosol] + hydrogenphosphate [cytosol]. mannotriose transport via ABC transporter, no gene assigned.
- ATP [cytosol] + Water [cytosol] + L-methionyl-L-alanine [extracellular space] => ADP [cytosol] + proton [cytosol] + L-methionyl-L-alanine [cytosol] + hydrogenphosphate [cytosol]. L-methionyl-L-alanine transport via ABC system, encoded by (HMPREF1979_RS10910 or HMPREF1979_RS03015) or HMPREF1979_RS03345 or (HMPREF1979_RS03025 or HMPREF1979_RS03655). MetaNetX MNXR79907.
- ATP [cytosol] + Water [cytosol] + D-Methionine [extracellular space] => ADP [cytosol] + proton [cytosol] + D-Methionine [cytosol] + hydrogenphosphate [cytosol]. D-methionine transport via ABC system, encoded by HMPREF1979_RS05640 and unknown gene and HMPREF1979_RS05635. MetaNetX MNXR3489.
- ATP [cytosol] + Water [cytosol] + L-Methionine Sulfoxide [extracellular space] => ADP [cytosol] + proton [cytosol] + L-Methionine Sulfoxide [cytosol] + hydrogenphosphate [cytosol]. L-methionine S-oxide transport via ABC system, encoded by unknown gene and HMPREF1979_RS05640 and HMPREF1979_RS05635. MetaNetX MNXR3496.
- ATP [cytosol] + Water [cytosol] + L-methionine-R-sulfoxide [extracellular space] => ADP [cytosol] + proton [cytosol] + L-methionine-R-sulfoxide [cytosol] + hydrogenphosphate [cytosol]. L-methionine R-oxide transport via ABC system, encoded by HMPREF1979_RS05635 and HMPREF1979_RS05640 and unknown gene. MetaNetX MNXR27805.
- ATP [cytosol] + Water [cytosol] + L-methionine [extracellular space] => ADP [cytosol] + proton [cytosol] + L-methionine [cytosol] + hydrogenphosphate [cytosol]. L-methionine transport via ABC system, encoded by HMPREF1979_RS05640 and unknown gene and HMPREF1979_RS05635. MetaNetX MNXR3503.
- ATP [cytosol] + Water [cytosol] + magnesium [extracellular space] => ADP [cytosol] + proton [cytosol] + magnesium [cytosol] + hydrogenphosphate [cytosol]. magnesium transport via ABC system (EC 3.6.3.2), no gene assigned. MetaNetX MNXR3513.
- Menaquinone 7 [extracellular space] => Menaquinone 7 [cytosol]. Menaquinone secretion (menaquinone 7), no gene assigned. MetaNetX MNXR80882.
- D-Mannitol [extracellular space] + Phosphoenolpyruvate [cytosol] => D-Mannitol 1-phosphate [cytosol] + Pyruvate [cytosol]. mannitol transport via PEP:Pyr PTS, encoded by HMPREF1979_RS01700 and unknown genes. MetaNetX MNXR38088.
- proton [extracellular space] + Mn2+ [extracellular space] => proton [cytosol] + Mn2+ [cytosol]. manganese transport in via proton symport, no gene assigned. MetaNetX MNXR69476.
- ATP [cytosol] + Water [cytosol] + 3-(n-Morpholino)Propanesulfonic Acid [extracellular space] => ADP [cytosol] + proton [cytosol] + 3-(n-Morpholino)Propanesulfonic Acid [cytosol] + hydrogenphosphate [cytosol]. MOPS transport via ABC system, encoded by unknown genes and HMPREF1979_RS06645. MetaNetX MNXR79918.
- ATP [cytosol] + Water [cytosol] + methanesulfonate [extracellular space] => ADP [cytosol] + proton [cytosol] + methanesulfonate [cytosol] + hydrogenphosphate [cytosol]. methanesulfonate transport via ABC system (periplasm), encoded by unknown gene and HMPREF1979_RS06645 and unknown gene. MetaNetX MNXR3635.
- proton [cytosol] + Nicotinate [cytosol] <=> proton [extracellular space] + Nicotinate [extracellular space]. Nicotinic acid transport by proton symport reversible, no gene assigned.
- proton [extracellular space] + Sodium [cytosol] <=> proton [cytosol] + Sodium [extracellular space]. Sodium Proton Antiporter (H:Na Is 1:1), encoded by HMPREF1979_RS05105 or (HMPREF1979_RS05105 and unknown gene). MetaNetX MNXR101803.
- Ammonium [extracellular space] <=> Ammonium [cytosol]. Transport of Ammonium ion (EC 3.2.1.18), no gene assigned. MetaNetX MNXR82602.
- proton [extracellular space] + Nitrite [extracellular space] <=> proton [cytosol] + Nitrite [cytosol]. nitrite transport in via proton symport, reversible, encoded by HMPREF1979_RS00660 or HMPREF1979_RS02640. MetaNetX MNXR101984.
- ATP [cytosol] + Water [cytosol] + Nitrate [extracellular space] => ADP [cytosol] + proton [cytosol] + Nitrate [cytosol] + hydrogenphosphate [cytosol]. nitrate transport via ABC system, encoded by HMPREF1979_RS06635 or HMPREF1979_RS13850. MetaNetX MNXR19979.
- proton [extracellular space] + Nitrate [extracellular space] => proton [cytosol] + Nitrate [cytosol]. nitrate transport in via proton symport, encoded by HMPREF1979_RS02640. MetaNetX MNXR3846.
- O2 [extracellular space] => O2 [cytosol]. O2 transport in via diffusion, no gene assigned.
- proton [extracellular space] + octadecanoate (n-C18:0) [extracellular space] => proton [cytosol] + octadecanoate (n-C18:0) [cytosol]. Octadecanoate transport via proton symport, no gene assigned. MetaNetX MNXR3943.
- ATP [cytosol] + Water [cytosol] + Lead [cytosol] => ADP [cytosol] + proton [cytosol] + Lead [extracellular space] + hydrogenphosphate [cytosol]. Lead (Pb+2) ABC transporter, encoded by HMPREF1979_RS02440 or HMPREF1979_RS02840 or HMPREF1979_RS06935 or HMPREF1979_RS00420 or HMPREF1979_RS05385. MetaNetX MNXR94339.
- ATP [cytosol] + Water [cytosol] + hydrogenphosphate [extracellular space] => ADP [cytosol] + proton [cytosol] + 2 hydrogenphosphate [cytosol]. phosphate transport via ABC system (EC 3.6.3.27), encoded by HMPREF1979_RS13650 and HMPREF1979_RS13665 and HMPREF1979_RS13655 and HMPREF1979_RS13660. MetaNetX MNXR4293.
- proton [extracellular space] + hydrogenphosphate [extracellular space] <=> proton [cytosol] + hydrogenphosphate [cytosol]. Transport of Orthophosphate (EC 3.2.1.18), encoded by HMPREF1979_RS06125. MetaNetX MNXR4295.
- Diphosphate [cytosol] => Diphosphate [extracellular space]. Diphosphate exporter, encoded by HMPREF1979_RS06125.
- L-proline [extracellular space] <=> L-proline [cytosol]. Transport of Proline via Pat4, encoded by HMPREF1979_RS07930. MetaNetX MNXR4457.
- ATP [cytosol] + Water [cytosol] + L-proline [extracellular space] => ADP [cytosol] + proton [cytosol] + hydrogenphosphate [cytosol] + L-proline [cytosol]. L-proline transport via ABC system, encoded by (HMPREF1979_RS00580 or HMPREF1979_RS12960) or HMPREF1979_RS12945. MetaNetX MNXR4453.
- proton [extracellular space] + L-proline [extracellular space] => proton [cytosol] + L-proline [cytosol]. L proline transport in via proton symport, encoded by HMPREF1979_RS07930.
- Sodium [extracellular space] + L-proline [extracellular space] => Sodium [cytosol] + L-proline [cytosol]. Na+/Proline-L Symporter, encoded by HMPREF1979_RS05940. MetaNetX MNXR103197.
- ATP [cytosol] + Water [cytosol] + Raffinose [extracellular space] => ADP [cytosol] + proton [cytosol] + hydrogenphosphate [cytosol] + Raffinose [cytosol]. raffinose transport via ABC system (import), no gene assigned.
- proton [extracellular space] + Riboflavin [extracellular space] <=> proton [cytosol] + Riboflavin [cytosol]. riboflavin transport in via proton symport reversible, no gene assigned. MetaNetX MNXR4624.
- Phosphoenolpyruvate [cytosol] + Salicin [extracellular space] => Pyruvate [cytosol] + Salicin 6-phosphate [cytosol]. salicin transport via PEP:Pyr PTS, encoded by (HMPREF1979_RS13950 or HMPREF1979_RS00875) and (HMPREF1979_RS13950 or HMPREF1979_RS00875) and HMPREF1979_RS01700 and unknown gene and (HMPREF1979_RS13950 or HMPREF1979_RS00875). MetaNetX MNXR55898.
- Phosphoenolpyruvate [cytosol] + D-glucitol [extracellular space] => Pyruvate [cytosol] + D-Sorbitol 6-phosphate [cytosol]. D sorbitol transport via PEPPyr PTS, encoded by unknown gene and HMPREF1979_RS01700 and unknown genes. MetaNetX MNXR4785.
- proton [extracellular space] + L-serine [extracellular space] <=> proton [cytosol] + L-serine [cytosol]. L-serine reversible transport via proton symport, encoded by HMPREF1979_RS06450. MetaNetX MNXR104352.
- ATP [cytosol] + Water [cytosol] + Siroheme [extracellular space] => ADP [cytosol] + proton [cytosol] + hydrogenphosphate [cytosol] + Siroheme [cytosol]. Siroheme transport via ABC system, no gene assigned.
- ATP [cytosol] + Water [cytosol] + Spermidine [extracellular space] => ADP [cytosol] + proton [cytosol] + hydrogenphosphate [cytosol] + Spermidine [cytosol]. spermidine transport via ABC system (EC 3.6.3.31), no gene assigned. MetaNetX MNXR29075.
- ATP [cytosol] + Water [cytosol] + Stachyose [extracellular space] => ADP [cytosol] + proton [cytosol] + hydrogenphosphate [cytosol] + Stachyose [cytosol]. stachyose transport via ABC system (import), no gene assigned.
- 3 proton [extracellular space] + Succinate [extracellular space] => 3 proton [cytosol] + Succinate [cytosol]. Succintate transport via proton symport (3 H), encoded by HMPREF1979_RS03260 and unknown gene. MetaNetX MNXR4948.
- proton [extracellular space] + Succinate [extracellular space] <=> proton [cytosol] + Succinate [cytosol]. succinate transport via proton symport, no gene assigned. MetaNetX MNXR4949.
- Phosphoenolpyruvate [cytosol] + Sucrose [extracellular space] => Pyruvate [cytosol] + Sucrose 6-phosphate [cytosol]. sucrose transport via PEP:Pyr PTS (EC 2.7.1.69), encoded by HMPREF1979_RS06110 and unknown gene and HMPREF1979_RS01700 and HMPREF1979_RS06110. MetaNetX MNXR4963.
- ATP [cytosol] + Water [cytosol] + sulfoacetate [extracellular space] => ADP [cytosol] + proton [cytosol] + hydrogenphosphate [cytosol] + sulfoacetate [cytosol]. sulfoacetate transport via ABC system, encoded by unknown gene and HMPREF1979_RS06645 and unknown gene. MetaNetX MNXR4964.
- ATP [cytosol] + Water [cytosol] + sulfate [extracellular space] => ADP [cytosol] + proton [cytosol] + hydrogenphosphate [cytosol] + sulfate [cytosol]. sulfate transport via ABC system (EC 3.6.3.25), encoded by HMPREF1979_RS12660. MetaNetX MNXR4968.
- ATP [cytosol] + Water [cytosol] + Taurine [extracellular space] => ADP [cytosol] + proton [cytosol] + hydrogenphosphate [cytosol] + Taurine [cytosol]. taurine transport via ABC system (EC 3.6.3.36), encoded by (unknown gene and HMPREF1979_RS06645 and unknown gene) or (HMPREF1979_RS06635 or HMPREF1979_RS13850). MetaNetX MNXR4988.
- ATP [cytosol] + Water [cytosol] + Thiamin [extracellular space] => ADP [cytosol] + proton [cytosol] + hydrogenphosphate [cytosol] + Thiamin [cytosol]. thiamine transport via ABC system, encoded by unknown gene and HMPREF1979_RS07105 and unknown gene. MetaNetX MNXR5051.
- proton [cytosol] + Thiamin [extracellular space] <=> proton [extracellular space] + Thiamin [cytosol]. Thiamine Transport in via Proton Antiport, encoded by HMPREF1979_RS13015. MetaNetX MNXR104829.
- Phosphoenolpyruvate [cytosol] + Trehalose [extracellular space] => Pyruvate [cytosol] + alpha,alpha-Trehalose 6-phosphate [cytosol]. trehalose transport via PEP:Pyr PTS (EC 2.7.1.69), encoded by unknown gene and HMPREF1979_RS12190 and HMPREF1979_RS01700 and HMPREF1979_RS12190. MetaNetX MNXR5126.
- proton [extracellular space] + L-tryptophan [extracellular space] <=> proton [cytosol] + L-tryptophan [cytosol]. L-tryptophan reversible transport via proton symport, no gene assigned. MetaNetX MNXR5145.
- proton [extracellular space] + L-tyrosine [extracellular space] <=> proton [cytosol] + L-tyrosine [cytosol]. L-tyrosine reversible transport via proton symport, no gene assigned. MetaNetX MNXR5180.
- proton [extracellular space] + uracil [extracellular space] <=> proton [cytosol] + uracil [cytosol]. uracil transport in via proton symport reversible, encoded by HMPREF1979_RS13015 or HMPREF1979_RS05470. MetaNetX MNXR5294.
- Urea [extracellular space] <=> Urea [cytosol]. Urea Transport via Facilitate Diffusion, encoded by HMPREF1979_RS12505. MetaNetX MNXR105156.
- proton [extracellular space] + L-valine [extracellular space] <=> proton [cytosol] + L-valine [cytosol]. L-valine reversible transport via proton symport, encoded by HMPREF1979_RS00455. MetaNetX MNXR5323.
- aldehydo-D-xylose [extracellular space] <=> aldehydo-D-xylose [cytosol]. D-Xylose Reversible Transport, encoded by HMPREF1979_RS09755. MetaNetX MNXR105270.
- L-glutamate [extracellular space] + Sodium [extracellular space] => L-glutamate [cytosol] + Sodium [cytosol]. Major Facilitator (Mfs) Tcdb:2.A.18.6.3, encoded by HMPREF1979_RS04155.
- L-arginine [extracellular space] + Ornithine [cytosol] <=> L-arginine [cytosol] + Ornithine [extracellular space]. Y+Lat2 Utilized Transport, encoded by HMPREF1979_RS14045. MetaNetX MNXR30738.
- Chloride [extracellular space] <=> Chloride [cytosol]. Major Facilitator(MFS) TCDB:2.A.1.14.6, encoded by HMPREF1979_RS10540. MetaNetX MNXR1218.
- ATP [cytosol] + Cu2+ [extracellular space] + Water [cytosol] => ADP [cytosol] + Cu2+ [cytosol] + proton [cytosol] + hydrogenphosphate [cytosol]. Copper transport via ABC system (EC 3.6.3.4), encoded by HMPREF1979_RS05385 or HMPREF1979_RS06935 or HMPREF1979_RS00420 or HMPREF1979_RS02840 or HMPREF1979_RS02440. MetaNetX MNXR19990.
- ATP [cytosol] + Cu2+ [cytosol] + Water [cytosol] => ADP [cytosol] + Cu2+ [extracellular space] + proton [cytosol] + hydrogenphosphate [cytosol]. Copper export via ATPase (EC 3.6.3, 3.6.3.4), encoded by HMPREF1979_RS00420 or HMPREF1979_RS06935 or HMPREF1979_RS02840 or HMPREF1979_RS05385 or HMPREF1979_RS02440. MetaNetX MNXR19990.
- D-Glutamate [extracellular space] + proton [cytosol] + D-Mannose [cytosol] <=> D-Glutamate [cytosol] + proton [extracellular space] + D-Mannose [extracellular space]. glucose/mannose:H+ permease, encoded by HMPREF1979_RS09810.
- D-Mannose [extracellular space] + Phosphoenolpyruvate [cytosol] => D-Mannose 6-phosphate [cytosol] + Pyruvate [cytosol]. D-mannose transport via PEP:Pyr PTS, encoded by HMPREF1979_RS02200 or (unknown gene and (HMPREF1979_RS02185 or HMPREF1979_RS02190) and HMPREF1979_RS02195 and (HMPREF1979_RS02190 or HMPREF1979_RS02185) and HMPREF1979_RS01700). MetaNetX MNXR3429.
- proton [extracellular space] + D-Mannose [extracellular space] <=> proton [cytosol] + D-Mannose [cytosol]. D-mannose transport in via proton symport reversible, encoded by HMPREF1979_RS09810. MetaNetX MNXR3431.